One subsystem of EMBL GEMs Gilvimarinus agarilyticus JEA5, a genome-scale metabolic model of Gilvimarinus agarilyticus JEA5: 58 reactions and 45 genes.
The model file names no subsystems; reactions are grouped by the subsystem or pathway that their identifiers have in BiGG, VMH, KEGG or MetaCyc, so a group may be only a fragment of its pathway.

1. 2 Phosphoglycolate transport inout via proton symport
   H+ [extracellular space] + 2-Phosphoglycolate [extracellular space] <=> 2-Phosphoglycolate [cytosol] + H+ [cytosol]

2. 4-hydroxy-L-threonine transport
   4-Hydroxy-L-threonine [extracellular space] <=> 4-Hydroxy-L-threonine [periplasm]
   Genes: WP_084591487.1

3. Adenosine transport in via proton symport
   Adenosine [extracellular space] + H+ [extracellular space] => Adenosine [cytosol] + H+ [cytosol]
   Genes: WP_041523062.1

4. L-arabinose transport via proton symport
   L-Arabinose [extracellular space] + H+ [extracellular space] <=> L-Arabinose [cytosol] + H+ [cytosol]
   Genes: WP_041522666.1 or WP_041525000.1

5. L asparagine reversible transport via proton symport
   L-Asparagine [extracellular space] + H+ [extracellular space] <=> L-Asparagine [cytosol] + H+ [cytosol]

6. L aspartate reversible transport via proton symport
   L-Aspartate [extracellular space] + H+ [extracellular space] <=> L-Aspartate [cytosol] + H+ [cytosol]
   Genes: WP_041521801.1

7. Cadminum transport out via antiport
   Cadmium [cytosol] + H+ [extracellular space] + Potassium [extracellular space] => H+ [cytosol] + Potassium [cytosol] + Cadmium [extracellular space]

8. Cobalt (Co+2) transport via diffusion (extracellular to cytoplasm)
   Co2+ [cytosol] <=> Co2+ [extracellular space]
   Genes: WP_041524003.1

9. Cytidine transport in via proton symport
   Cytidine [extracellular space] + H+ [extracellular space] => Cytidine [cytosol] + H+ [cytosol]
   Genes: WP_041523062.1

10. D-alanine transport via proton symport
   D-Alanine [extracellular space] + H+ [extracellular space] <=> D-Alanine [cytosol] + H+ [cytosol]
   Genes: WP_041523162.1

11. Dextrin transport in via proton symport
   H+ [extracellular space] + Dextrin [extracellular space] => H+ [cytosol] + Dextrin [cytosol]

12. Dihydroxyacetone transport via facilitated diffusion
   Dihydroxyacetone [extracellular space] <=> Dihydroxyacetone [cytosol]

13. D-serine transport via proton symport
   H+ [extracellular space] + D-Serine [extracellular space] <=> H+ [cytosol] + D-Serine [cytosol]
   Genes: WP_041523162.1

14. Iron (II) transport via ABC system
   ATP [cytosol] + H2O [cytosol] + Fe2+ [extracellular space] => ADP [cytosol] + Fe2+ [cytosol] + H+ [cytosol] + Phosphate [cytosol]
   Genes: (WP_041522250.1 and WP_041523844.1) or (WP_041524148.1 and WP_041524149.1 and WP_041524150.1)

15. Iron (III) transport via ABC system, EC 3.6.3.30
   ATP [cytosol] + H2O [cytosol] + Fe3+ [extracellular space] => ADP [cytosol] + Fe3+ [cytosol] + H+ [cytosol] + Phosphate [cytosol]
   Genes: WP_041522250.1 and WP_041523844.1

16. Formate transport in via proton symport
   Formate [extracellular space] + H+ [extracellular space] => Formate [cytosol] + H+ [cytosol]
   Genes: WP_041522264.1

17. D-fructose transport via PEP:Pyr PTS
   Phosphoenolpyruvate [cytosol] + D-Fructose [extracellular space] => D-Fructose 1-phosphate [cytosol] + Pyruvate [cytosol]
   Genes: WP_041522502.1 or (WP_041522500.1 and WP_041522502.1 and WP_041524232.1)

18. D-fructose transport in via proton symport (periplasm)
   D-Fructose [periplasm] + H+ [periplasm] => D-Fructose [cytosol] + H+ [cytosol]
   Genes: WP_041521904.1

19. D-galactonate transport via proton symport, reversible
   D-Galactonate [extracellular space] + H+ [extracellular space] <=> D-Galactonate [cytosol] + H+ [cytosol]
   Genes: WP_041522693.1

20. D galactose transport in via proton symport
   D-Galactose [extracellular space] + H+ [extracellular space] => D-Galactose [cytosol] + H+ [cytosol]
   Genes: WP_041522666.1 or WP_041523718.1

21. Galactitol transport via PEP:Pyr PTS
   Phosphoenolpyruvate [cytosol] + Galactitol [extracellular space] => Galactitol 1-phosphate [cytosol] + Pyruvate [cytosol]

22. D-galacturonate transport via proton symport, reversible
   D-Galacturonate [extracellular space] + H+ [extracellular space] <=> D-Galacturonate [cytosol] + H+ [cytosol]
   Genes: WP_041524028.1

23. D-glucuronate transport via proton symport, reversible
   D-Glucuronate [extracellular space] + H+ [extracellular space] <=> D-Glucuronate [cytosol] + H+ [cytosol]
   Genes: WP_041524028.1

24. L-glutamate transport via ABC system, EC 3.6.3.21
   ATP [cytosol] + H2O [cytosol] + L-Glutamate [extracellular space] => ADP [cytosol] + L-Glutamate [cytosol] + H+ [cytosol] + Phosphate [cytosol]
   Genes: WP_041521818.1 and WP_052480761.1

25. L glutamate transport via proton symport  reversible
   L-Glutamate [extracellular space] + H+ [extracellular space] <=> L-Glutamate [cytosol] + H+ [cytosol]
   Genes: WP_041521801.1

26. Glucan transport via ATP transporter
   ATP [cytosol] + H2O [cytosol] + Beta-1,3/1,4-glucan (Barley, n=6, Glc beta1->3,4 Glc) [extracellular space] => ADP [cytosol] + H+ [cytosol] + Phosphate [cytosol] + Beta-1,3/1,4-glucan (Barley, n=6, Glc beta1->3,4 Glc) [cytosol]

27. Glucan transport via ATP transporter
   ATP [cytosol] + H2O [cytosol] + Beta-1,3/1,4-glucan (Barley, n=4, Glc beta1->3,4 Glc) [extracellular space] => ADP [cytosol] + H+ [cytosol] + Phosphate [cytosol] + Beta-1,3/1,4-glucan (Barley, n=4, Glc beta1->3,4 Glc) [cytosol]

28. Na+/glutamate symport
   L-Glutamate [extracellular space] + Sodium [extracellular space] => L-Glutamate [cytosol] + Sodium [cytosol]
   Genes: WP_041521801.1

29. Glycine betaine transport via proton symport, reversible
   Glycine betaine [extracellular space] + H+ [extracellular space] <=> Glycine betaine [cytosol] + H+ [cytosol]

30. Hexadecanoate transport via proton symport
   H+ [extracellular space] + Hexadecanoate (n-C16:0) [extracellular space] => H+ [cytosol] + Hexadecanoate (n-C16:0) [cytosol]
   Genes: WP_041521573.1

31. Hexadecanoate transport via proton symport
   H+ [periplasm] + Hexadecanoate (n-C16:0) [periplasm] => H+ [cytosol] + Hexadecanoate (n-C16:0) [cytosol]
   Genes: WP_041521573.1 or WP_041523441.1

32. Inositol transport in via proton symport
   H+ [extracellular space] + Myo-Inositol [extracellular space] <=> H+ [cytosol] + Myo-Inositol [cytosol]

33. Potassium transport via uniport (facilitated diffusion)
   Potassium [extracellular space] => Potassium [cytosol]
   Genes: WP_052480946.1

34. Laminoribiose transport via ABC-transporter
   ATP [cytosol] + H2O [cytosol] + Laminaribiose [extracellular space] => ADP [cytosol] + H+ [cytosol] + Phosphate [cytosol] + Laminaribiose [cytosol]

35. Malate HNa lactate antiporter
   L-Lactate [cytosol] + Sodium [cytosol] + 2 H+ [extracellular space] + L-Malate [extracellular space] => 2 H+ [cytosol] + L-Malate [cytosol] + L-Lactate [extracellular space] + Sodium [extracellular space]

36. Maltotriose transport via ABC system, EC 3.6.3
   ATP [cytosol] + H2O [cytosol] + Maltotriose [extracellular space] => ADP [cytosol] + H+ [cytosol] + Maltotriose [cytosol] + Phosphate [cytosol]

37. Mannotetraose transport via ABC transporter
   ATP [cytosol] + H2O [cytosol] + Mannotetraose [extracellular space] => ADP [cytosol] + H+ [cytosol] + Phosphate [cytosol] + Mannotetraose [cytosol]

38. Magnesium transport in/out via permease (no H+)
   Magnesium [extracellular space] => Magnesium [cytosol]
   Genes: WP_041524003.1

39. NADH: quinone oxidoreductas, NQR-type
   4 H+ [cytosol] + Sodium [cytosol] + NADH [cytosol] + Ubiquinone-8 [cytosol] => NAD+ [cytosol] + Ubiquinol-8 [cytosol] + 3 H+ [periplasm] + Sodium [periplasm]
   Genes: WP_041523455.1 and WP_041523456.1 and WP_041523457.1 and WP_041523458.1 and WP_041523459.1 and WP_041523460.1

40. Ammonia ireversible transport (periplasm)
   H+ [periplasm] + Ammonium [periplasm] => H+ [cytosol] + Ammonium [cytosol]
   Genes: WP_041522096.1

41. Nickel transport via ABC system, EC 3.6.3.24
   ATP [cytosol] + H2O [cytosol] + Nickel [extracellular space] => ADP [cytosol] + H+ [cytosol] + Nickel [cytosol] + Phosphate [cytosol]

42. O-antigen unit (O5) translocase
   H+ [periplasm] + Undecaprenyl diphosphate galactose-rhamnose-mannose-abequose-acetyl [cytosol] => H+ [cytosol] + Undecaprenyl diphosphate galactose-rhamnose-mannose-abequose-acetyl [periplasm]

43. O-antigen unit (O5) translocase
   Undecaprenyl diphosphate galactose-rhamnose-mannose-abequose-acetyl [periplasm] => Undecaprenyl diphosphate galactose-rhamnose-mannose-abequose-acetyl [extracellular space]

44. Octadecanoate transport via proton symport
   H+ [extracellular space] + Octadecanoate (n-C18:0) [extracellular space] => H+ [cytosol] + Octadecanoate (n-C18:0) [cytosol]
   Genes: WP_041521573.1

45. Octadecanoate transport via proton symport
   H+ [periplasm] + Octadecanoate (n-C18:0) [periplasm] => H+ [cytosol] + Octadecanoate (n-C18:0) [cytosol]
   Genes: WP_041523795.1

46. Octadecenoate transport via proton symport
   H+ [periplasm] + Octadecenoate (n-C18:1) [periplasm] => H+ [cytosol] + Octadecenoate (n-C18:1) [cytosol]
   Genes: WP_041523795.1

47. D-ribose transport via ABC system, EC 3.6.3.17
   ATP [cytosol] + H2O [cytosol] + D-Ribose [extracellular space] => ADP [cytosol] + H+ [cytosol] + Phosphate [cytosol] + D-Ribose [cytosol]
   Genes: WP_041524143.1 and WP_041524144.1 and WP_041524145.1 and WP_041524146.1

48. Ferredoxin:NAD oxidoreductase ( 2 protons traslocation)
   3 H+ [cytosol] + NAD+ [cytosol] + Ferredoxin (reduced form 4:2) [cytosol] => NADH [cytosol] + 2 H+ [extracellular space] + Ferredoxin (oxidized form 4:2) [cytosol]
   Genes: WP_041522871.1 and WP_041522872.1 and WP_041522873.1 and WP_041522874.1 and WP_041522875.1 and WP_041522876.1

49. Sulfate transport in via proton symport
   H+ [extracellular space] + Sulfate [extracellular space] => H+ [cytosol] + Sulfate [cytosol]
   Genes: WP_041522565.1

50. Sulfur diffusion
   Sulfur [extracellular space] <=> Sulfur [cytosol]
   Genes: none (spontaneous)

51. Thymidine transport in via proton symport
   H+ [extracellular space] + Thymidine [extracellular space] => H+ [cytosol] + Thymidine [cytosol]
   Genes: WP_041523062.1

52. Thymine transport inout via proton symport
   H+ [extracellular space] + Thymine [extracellular space] <=> H+ [cytosol] + Thymine [cytosol]

53. Tetradecanoate transport via proton symport
   H+ [extracellular space] + Tetradecanoate (n-C14:0) [extracellular space] => H+ [cytosol] + Tetradecanoate (n-C14:0) [cytosol]
   Genes: WP_041521573.1

54. Urate permease
   H+ [extracellular space] + Urate [extracellular space] <=> H+ [cytosol] + Urate [cytosol]

55. Xylotriose ABC transport
   ATP [cytosol] + H2O [cytosol] + Xylotriose [extracellular space] => ADP [cytosol] + H+ [cytosol] + Phosphate [cytosol] + Xylotriose [cytosol]

56. Oligo-xylan ABC transport
   ATP [cytosol] + H2O [cytosol] + Xylan (4 backbone units, 1 glcur side chain) [extracellular space] => ADP [cytosol] + H+ [cytosol] + Phosphate [cytosol] + Xylan (4 backbone units, 1 glcur side chain) [cytosol]

57. Xylobiose ABC transport
   ATP [cytosol] + H2O [cytosol] + Xylobiose [extracellular space] => ADP [cytosol] + H+ [cytosol] + Phosphate [cytosol] + Xylobiose [cytosol]

58. D-xylose transport in via proton symport
   H+ [extracellular space] + D-Xylose [extracellular space] => H+ [cytosol] + D-Xylose [cytosol]
   Genes: WP_041522666.1 or WP_041523690.1

Subsystem: Transport